Organism: Sulfurimonas autotrophica DSM 16294. Proteins placed by automatic annotation (unreviewed entries).

Sub-pathway: menaquinol from 1,4-dihydroxy-2-naphthoate
Step 2 of 2: demethylmenaquinone methyltransferase (EC 2.1.1.163). Genes: menG (Saut_0705, E0UQF2)
  a 2-demethylmenaquinol + S-adenosyl-L-methionine = a menaquinol + S-adenosyl-L-homocysteine + H(+) [RHEA:42640]

Not placed at a step:
Member: aminodeoxyfutalosine synthase (EC 2.5.1.120). Genes: mqnE (Saut_1516, E0UUQ9)
  3-[(1-carboxyvinyl)-oxy]benzoate + S-adenosyl-L-methionine + H2O = 6-amino-6-deoxyfutalosine + hydrogencarbonate + L-methionine + H(+) [RHEA:33075]
Member: cyclic dehypoxanthinyl futalosine synthase (EC 1.21.98.1). Genes: mqnC (Saut_0374, E0UUI7)
  dehypoxanthine futalosine + S-adenosyl-L-methionine = cyclic dehypoxanthinylfutalosinate + 5'-deoxyadenosine + L-methionine + H(+) [RHEA:33083]
Member: 5,8-dihydroxy-2-naphthoate synthase (EC 4.1.99.29). Genes: mqnD (Saut_0105, E0USX7)
  cyclic dehypoxanthinylfutalosinate = 1,4-dihydroxy-6-naphthoate + dihydroxyacetone [RHEA:33087]
Member: chorismate dehydratase (EC 4.2.1.151). Genes: mqnA (Saut_0205, E0UTM3)
  chorismate = 3-[(1-carboxyvinyl)-oxy]benzoate + H2O [RHEA:40051]

Pathway: menaquinone biosynthesis (quinol/quinone metabolism) in Sulfurimonas autotrophica DSM 16294.
